Organism: Cannabis sativa

Inferred computationally, by protein orthology, from the curated rice pathway; names of forms and residue numbers follow that pathway's proteins.

Steps:

1. 2-dehydro-3-deoxyphosphooctonate aldolase
D-arabinose 5-phosphate + H2O + PEP -> 3-deoxy-D-manno-octulosonate 8-P + Pi
Compartment: cytosol
Catalysed by: LOC115722301, 3-deoxy-8-phosphooctulonate synthase activity (EC 2.5.1.55)
Where:
  D-arabinose 5-phosphate = aldehydo-D-arabinose 5-phosphate
  PEP = phosphonatoenolpyruvate
  3-deoxy-D-manno-octulosonate 8-P = 8-phospho-3-deoxy-D-manno-oct-2-ulosonic acid

Participating genes (1): LOC115722301

Pathway: CMP-KDO biosynthesis II (from D-arabinose 5-phosphate)
Plant Reactome R-CSC-1119532; GO: purine deoxyribonucleotide biosynthetic process (GO:0009153)

Parent pathway: Carbohydrate metabolism